EMBL GEMs Rufibacter tibetensis 1351, a genome-scale metabolic model of Rufibacter tibetensis 1351: subsystems with one or two reactions
The model file names no subsystems; reactions are grouped by the subsystem or pathway that their identifiers have in BiGG, VMH, KEGG or MetaCyc, so a group may be only a fragment of its pathway.

- 2-Oxoglutarate + H+ + Isochorismate -> 2-Succinyl-6-hydroxy-2,4-cyclohexadiene-1-carboxylate + CO2 + Pyruvate in the cytosol. 2 succinyl 6 hydroxy 2 4 cyclohexadiene 1 carboxylate synthase (EC 2.2.1.9, 2.5.1.64, 4.1.1.71), encoded by WP_062544831.1.
Subsystem: Ubiquinone and other terpenoid-quinone biosynthesis

- Coenzyme A + 3-Oxoadipyl-CoA -> Acetyl-CoA + Succinyl-CoA in the cytosol. 3-oxoadipyl-CoA thiolase (EC 2.3.1.174), encoded by WP_062545129.1.
Subsystem: Benzoate degradation

- Crotonoyl-CoA + H+ + Nicotinamide adenine dinucleotide - reduced -> Butanoyl-CoA + Nicotinamide adenine dinucleotide in the cytosol. Acyl-CoA dehydrogenase (butanoyl-CoA) (EC 1.3.99.2), encoded by WP_062543379.1 or WP_062543730.1 or WP_062543914.1.
- H+ + Trans-Hex-2-enoyl-CoA + Nicotinamide adenine dinucleotide - reduced -> Hexanoyl-CoA (n-C6:0CoA) + Nicotinamide adenine dinucleotide in the cytosol. Acyl-CoA dehydrogenase (hexanoyl-CoA) (EC 1.3.1.44), encoded by WP_062543379.1 or WP_062543914.1.
Subsystem: Fatty Acid Degradation

- DAMP + DATP <-> 2 DADP in the cytosol. Adenylate kinase (d form), encoded by WP_062544284.1.
- ATP + H+ + Sulfate -> Adenosine 5'-phosphosulfate + Diphosphate in the cytosol. Sulfate adenylyltransferase (EC 2.7.7.4), encoded by WP_062542760.1 and WP_062542761.1.
Subsystem: Nucleotides

- 5-amino-1-(5-phospho-D-ribosyl)imidazole + H2O -> 4-Amino-5-hydroxymethyl-2-methylpyrimidine + Glycolaldehyde + 0.5 O2 + Phosphate in the cytosol. 4 amino 5 hydroxymethyl 2 methylpyrimidine synthetase, encoded by WP_062545389.1.
Subsystem: Coenzymes and prosthetic groups

- 5-amino-1-(5-phospho-D-ribosyl)imidazole + CO2 <-> 5-amino-1-(5-phospho-D-ribosyl)imidazole-4-carboxylate + H+ in the cytosol. Phosphoribosylaminoimidazole carboxylase (EC 4.1.1.21), encoded by WP_062544339.1 or (WP_062544338.1 and WP_062544339.1).
Subsystem: IMP Biosynthesis

- D-Glyceraldehyde + H+ + Nicotinamide adenine dinucleotide phosphate - reduced -> Glycerol + Nicotinamide adenine dinucleotide phosphate in the cytosol. Alcohol dehydrogenase  glycerol  NADP (EC 1.1.1.72), encoded by WP_062542388.1 or WP_062545494.1.
- D-Glyceraldehyde + H2O + Nicotinamide adenine dinucleotide -> (R)-Glycerate + 2 H+ + Nicotinamide adenine dinucleotide - reduced in the cytosol. D-Glyceraldehyde dehydrogenase (EC 1.2.1.3), encoded by WP_062543861.1.
Subsystem: Glycerolipid metabolism

- Hydrogen peroxide + Methanol -> Formaldehyde + 2 H2O in the cytosol. Peroxidase (multiple substrates) (EC 1.11.1.7), no gene assigned.
- Formaldehyde + H2O + Nicotinamide adenine dinucleotide -> Formate + 2 H+ + Nicotinamide adenine dinucleotide - reduced in the cytosol. Aldehyde dehydrogenase  formaldehyde  NAD (EC 1.2.1.46), encoded by WP_062544689.1.
Subsystem: Redox Metabolism

- H2O + Nicotinamide adenine dinucleotide + Indole 3 acetaldehyde -> 2 H+ + Nicotinamide adenine dinucleotide - reduced + Indole 3 acetate in the cytosol. Aldehyde dehydrogenase (indole-3-acetaldehyde, NAD) (EC 1.2.1.3), encoded by WP_062543861.1.
Subsystem: Tryptophan metabolism

- Chorismate + Ammonium -> Anthranilate + H+ + H2O + Pyruvate in the cytosol. Anthranilate synthase 2 (EC 4.1.3.27), encoded by WP_062543181.1 and WP_062544995.1.
Subsystem: Phenylalanine, tyrosine and tryptophan biosynthesis

- Adenosine 5'-phosphosulfate + Reduced thioredoxin -> AMP + 2 H+ + Sulfite + Oxidized thioredoxin in the cytosol. Adenosine 5'-phosphosulfate reductase; (EC 1.8.4.10), encoded by WP_062542762.1.
- 2 Reduced glutathione + Thiosulfate <-> Oxidized glutathione + Hydrogen sulfide + Sulfite in the cytosol. Thiosulfate Reductase (EC 2.8.1.3), no gene assigned.
Subsystem: Sulfur metabolism

- L-Arginine + H2O -> Ornithine + Urea in the cytosol. Arginase (EC 3.5.3.1), encoded by WP_062542234.1.
Subsystem: Urea cycle/amino group metabolism

- Betaine aldehyde + H2O + Nicotinamide adenine dinucleotide -> Glycine betaine + 2 H+ + Nicotinamide adenine dinucleotide - reduced in the cytosol. Betaine-aldehyde dehydrogenase (EC 1.2.1.8), encoded by WP_062543159.1.
- Glycine + H+ + Lipoylprotein -> CO2 + S Aminomethyldihydrolipoylprotein in the cytosol. Glycine-cleavage complex (EC 1.4.4.2), no gene assigned.
Subsystem: Glycine, serine and threonine metabolism

- Betaine aldehyde + H2O + Nicotinamide adenine dinucleotide phosphate -> Glycine betaine + 2 H+ + Nicotinamide adenine dinucleotide phosphate - reduced in the cytosol. Betaine-aldehyde dehydrogenase (EC 1.2.1.8), encoded by WP_062543159.1.
- H2O + Choline sulfate -> Choline + H+ + Sulfate in the cytosol. CHOLINE-SULFATASE-RXN (EC 3.1.6.6), encoded by WP_062542158.1.
Subsystem: Alternate Carbon and Nitrogen source, Amines and Polyamines Metabolism

- Choline + Nicotinamide adenine dinucleotide -> Betaine aldehyde + H+ + Nicotinamide adenine dinucleotide - reduced in the cytosol. Choline dehydrogenase (EC 1.1.1.1), no gene assigned.
- L-Alanine + Reduced glutathione -> Cys-Gly + 5 L Glutamyl L alanine in the cytosol. G glutamyltransferase (EC 2.3.2.2), encoded by WP_062542383.1.
Subsystem: Other Amino Acid Metabolism

- ATP [cytosol] + H2O [cytosol] + Choline sulfate [periplasm] -> ADP [cytosol] + H+ [cytosol] + Phosphate [cytosol] + Choline sulfate [cytosol]. Choline sulfate ABC transporter, no gene assigned.
Subsystem: Transport, ABC system

- 2 H2O + Cyanophycin (multi-Larginyl-poli [L--aspartic acid]) polimer (n+2) -> L-Arginine + L-Aspartate + Cyanophycin (multi-Larginyl-poli [L--aspartic acid]) polimer (n) in the cytosol. Cyanophycinase, encoded by WP_083470362.1.
- L-Arginine + L-Aspartate + 2 ATP + Cyanophycin (multi-Larginyl-poli [L--aspartic acid]) polimer (n) -> 2 ADP + 2 H+ + 2 Phosphate + Cyanophycin (multi-Larginyl-poli [L--aspartic acid]) polimer (n+2) in the cytosol. Cyanophycin sinthetase, encoded by WP_062544913.1.
Subsystem: cyanophycin metabolism

- 4 H+ [cytosol] + 0.5 O2 [cytosol] + Menaquinol 7 [cytosol] -> H2O [cytosol] + 4 H+ [extracellular space] + Menaquinone 7 [cytosol]. Menauinol oxidase  72 protons, no gene assigned.
- H+ + Nicotinamide adenine dinucleotide - reduced + Menaquinone 7 -> Nicotinamide adenine dinucleotide + Menaquinol 7 in the cytosol. NADH dehydrogenase  Menaquinone 7  no proton, encoded by WP_062544032.1 or WP_083470348.1.
Subsystem: Membrane bioenergetics

- ATP + Deoxyadenosine -> ADP + DAMP + H+ in the cytosol. Deoxyadenosine kinase (EC 2.7.1.76), encoded by WP_062542316.1.
Subsystem: Purine metabolism

- Dihydroneopterin -> Glycolaldehyde + 2 Amino 4 hydroxy 6 hydroxymethyl 7 8 dihydropteridine in the cytosol. Dihydroneopterin aldolase, encoded by WP_062542620.1.
Subsystem: Folate biosynthesis

- (S)-Dihydroorotate + Menaquinone 6 <-> Orotate + Menaquinol 6 in the cytosol. DHORD3 (EC 1.3.3.1), encoded by WP_062542613.1.
Subsystem: UTP/CTP de novo Synthesis

- Coenzyme A + 2 H2O + 1,2-Dihydroxy-1,2-dihydrophenylacetyl-CoA -> (3S)-3-Hydroxyadipyl-CoA + Acetyl-CoA + H+ + H2 in the cytosol. 1,2-Dihydroxy-1,2-dihydrophenylacetyl-CoA Hydratase/Isomerase/Ketothiolase complex, encoded by WP_062545127.1 and WP_062545129.1 and WP_062545131.1.
Subsystem: Phenylacetyl-CoA pathway

- 124 H2O + Celluose (n=500 repeating units, beta-1,4 glc) -> 125 Cellulose (n=4 repeating units) in the extracellular space. Endoglucanase (beta-1,4 glc) (extracellular), encoded by WP_062542585.1.
Subsystem: Cellulose Metabolism

- ATP + Coenzyme A + Hexadecanoate (n-C16:0) -> AMP + Palmitoyl-CoA (n-C16:0CoA) + Diphosphate in the cytosol. Fatty acid  CoA ligase  hexadecanoate (EC 6.2.1.3), encoded by WP_062543726.1.
Subsystem: Fatty acid activation

- Acetyl-CoA + 8 H+ + 3 Malonyl-CoA + 6 Nicotinamide adenine dinucleotide phosphate - reduced -> 3 CO2 + 4 Coenzyme A + 2 H2O + 6 Nicotinamide adenine dinucleotide phosphate + Octanoate (n-C8:0) in the cytosol. Fatty acid synthase  n C80   lumped reaction (EC 2.3.1.85), no gene assigned.
- H2O + Phosphatidyl 1D myo inositol -> 1,2-Diacyl-sn-glycerol (dihexadecanoyl, n-C16:0) + H+ + 1D-myo-Inositol 1-phosphate in the cytosol. PLCD, no gene assigned.
Subsystem: Fatty Acid Metabolism

- Flavin adenine dinucleotide oxidized [cytosol] + D-Gluconate [periplasm] <-> Flavin adenine dinucleotide reduced [cytosol] + 2-Dehydro-D-gluconate [periplasm]. GADktpp (EC 1.1.99.3), encoded by WP_062542884.1 and WP_062543106.1.
Subsystem: Glycolysis

- D-Galactarate [extracellular space] + H+ [extracellular space] <-> D-Galactarate [cytosol] + H+ [cytosol]. D-galactarte transport via proton symport, reversible, no gene assigned.
Subsystem: Putative Transporters

- 5,6,7,8-Tetrahydrofolate + S Aminomethyldihydrolipoylprotein -> 5,10-Methylenetetrahydrofolate + Ammonium + Dihydrolipolprotein in the cytosol. Glycine cleavage complex (EC 2.1.2.10), encoded by WP_062542534.1 or (WP_062542534.1 and WP_062543794.1).
Subsystem: One carbon pool by folate

- 5 L Glutamyl L alanine -> L-Alanine + 5-Oxoproline in the cytosol. GGLUCT2, no gene assigned.
Subsystem: Membrane Metabolism

- ATP + (R)-Glycerate -> 3-Phospho-D-glycerate + ADP + H+ in the cytosol. Glycerate kinase (EC 2.7.1.31), no gene assigned.
- Glyoxylate + H+ + Nicotinamide adenine dinucleotide - reduced -> Glycolate + Nicotinamide adenine dinucleotide in the cytosol. Glycolate dehydrogenase (NAD) (EC 1.1.1.79), encoded by WP_062542294.1.
Subsystem: Glyoxylate Metabolism

- 1124 H2O + Glycogen (n=1500 repeat units) (glc alpha 1,4/6 glc) -> 750 D-Glucose + 375 Maltose in the extracellular space. Glycogen hydrolysis by samylases, encoded by WP_062545574.1.
Subsystem: Glycogen Metabolism

- Glycolate + O2 -> Glyoxylate + Hydrogen peroxide in the cytosol. Glycolate oxidase (EC 1.1.3.15), no gene assigned.
Subsystem: Glyoxylate and dicarboxylate metabolism

- 2 Reduced glutathione + Hydrogen peroxide -> Oxidized glutathione + 2 H2O in the cytosol. Glutathione peridoxase (EC 1.11.1.9), encoded by WP_062542232.1 or WP_062544454.1.
- ATP + 2 H2O + 5-Oxoproline -> ADP + L-Glutamate + H+ + Phosphate in the cytosol. 5-Oxoproline amidohydrolase (ATP-hydrolysing) (ir) (EC 3.5.2.9), no gene assigned.
Subsystem: Glutathione metabolism

- Isocitrate + Nicotinamide adenine dinucleotide <-> 2-Oxoglutarate + CO2 + Nicotinamide adenine dinucleotide - reduced in the cytosol. Isocitrate dehydrogenase (NAD) (EC 1.1.1.41), encoded by WP_062543281.1.
Subsystem: Citrate cycle (TCA cycle)

- Acetyl-CoA + 19 H+ + 7 Malonyl-CoA + 13 Nicotinamide adenine dinucleotide phosphate - reduced -> 7 CO2 + 8 Coenzyme A + 6 H2O + Hexadecenoate (n-C16:1) + 13 Nicotinamide adenine dinucleotide phosphate in the cytosol. B-ketoacyl synthetase (n-C16:1), encoded by WP_062544227.1 and WP_062544969.1.
Subsystem: Fatty acid synthesis

- Acetyl-CoA + 20 H+ + 7 Malonyl-CoA + 14 Nicotinamide adenine dinucleotide phosphate - reduced -> 7 CO2 + 8 Coenzyme A + 6 H2O + Hexadecanoate (n-C16:0) + 14 Nicotinamide adenine dinucleotide phosphate in the cytosol. B-ketoacyl synthetase (palmitate, n-C16:0) (EC 2.3.1.85), encoded by WP_062544227.1 and WP_062544969.1.
Subsystem: Fatty acid elongation

- D-Lactate + Menaquinone 6 -> Pyruvate + Menaquinol 6 in the cytosol. LDH D1, encoded by WP_062542333.1.
Subsystem: Respiratory chain

- 14 H2O + Laminarin (n=30 repeat units, beta -1,3 glc) -> 15 Laminaribiose in the extracellular space. Laminarinase (extracellular), encoded by WP_062542725.1.
Subsystem: Laminarine Metabolism

- 2-C-methyl-D-erythritol 2,4-cyclodiphosphate + Nicotinamide adenine dinucleotide phosphate - reduced -> 1-hydroxy-2-methyl-2-(E)-butenyl 4-diphosphate + H2O + Nicotinamide adenine dinucleotide phosphate in the cytosol. 2C-methyl-D-erythritol 2,4 cyclodiphosphate dehydratase, encoded by WP_083470373.1.
Subsystem: Terpenoid backbone biosynthesis

- D-Glucose 6-phosphate -> 1D-myo-Inositol 1-phosphate in the cytosol. Myo Inositol 1 phosphate synthase (EC 5.5.1.4), encoded by WP_062542661.1.
Subsystem: Inositol phosphate metabolism

- H+ + Ammonia <-> Ammonium in the cytosol. Ammomnium proton dissociation, spontaneous (no gene).
Subsystem: Other

- ATP + H2O -> ADP + H+ + Phosphate in the cytosol. Nucleoside-triphosphatase (ATP) (EC 3.6.4.9), encoded by WP_062542507.1 or WP_062544007.1 or WP_062544212.1 or WP_062544349.1.
- ATP + H2O -> ADP + H+ + Phosphate in the cytosol. ATP maintenance requirement (EC 3.6.1.15, 3.6.1.3, 3.6.1.5), spontaneous (no gene).
Subsystem: Biomass and maintenance functions

- Nitrate + Reduced thioredoxin -> H2O + Nitrite + Oxidized thioredoxin in the cytosol. NTRARz, encoded by WP_062542505.1.
Subsystem: Nitrite metabolism

- H+ + Pyruvate + Lipoamide -> CO2 + S-Acetyldihydrolipoamide in the cytosol. Pyruvate dehydrogenase (lipoamide) (EC 1.2.4.1), encoded by WP_062544358.1.
- Coenzyme A + S-Acetyldihydrolipoamide <-> Acetyl-CoA + Dihydrolipoamide in the cytosol. Pyruvate dehydrogenase (dihydrolipoamide) reversible (EC 2.3.1.12), no gene assigned.
Subsystem: Gluconeogenesis

- H2 + O2 + Phenylacetyl-CoA -> 1,2-Dihydroxy-1,2-dihydrophenylacetyl-CoA in the cytosol. Phenylacetyl-CoA oxygenase/reductase, encoded by (WP_062544381.1 and WP_062545124.1 and WP_062545125.1 and WP_083470375.1 and WP_083470376.1) or (WP_062545123.1 and WP_062545124.1 and WP_062545125.1 and WP_083470375.1 and WP_083470376.1).
Subsystem: Phenylalanine metabolism

- ATP + Bicarbonate + Propanoyl-CoA -> ADP + H+ + (S)-Methylmalonyl-CoA + Phosphate in the cytosol. Propionyl-CoA carboxylase (EC 6.4.1.3), encoded by WP_062542369.1 or (WP_062542369.1 and WP_062543965.1).
Subsystem: Propanoate metabolism

- ATP + Diphosphate -> ADP + Inorganic triphosphate in the cytosol. Polyphosphate kinase, encoded by WP_062542924.1 or WP_062545564.1.
- ATP + Phosphate -> ADP + Diphosphate in the cytosol. Polyphosphate kinase, encoded by WP_062542924.1 or WP_062545564.1.
Subsystem: Respiration

- O2 + Pyridoxine -> Hydrogen peroxide + Pyridoxal in the cytosol. Pyridoxine oxidase (EC 1.4.3.5), encoded by WP_062543661.1 or WP_062545171.1.
Subsystem: Vitamin B6 metabolism

- 2 Hydrogen peroxide + Pyridoxamine -> 2 H2O + Ammonium + 0.5 O2 + Pyridoxal in the cytosol. Pyridoxal oxidase (EC 1.4.3.5), encoded by WP_062545171.1.
Subsystem: Pyridoxine Metabolism

- H2O + Raffinose -> D-Fructose + Melibiose in the periplasm. Raffinose hydrolase (EC 3.2.1.26), no gene assigned.
Subsystem: Alternate Carbon source

- H+ [extracellular space] + Ribitol [extracellular space] -> H+ [cytosol] + Ribitol [cytosol]. Ribitol transport in via proton symporter, no gene assigned.
- Nicotinamide adenine dinucleotide + Ribitol <-> H+ + Nicotinamide adenine dinucleotide - reduced + D-Ribulose in the cytosol. Ribitol dehydrogenase (EC 1.1.1.56), encoded by WP_062545583.1.
Subsystem: Pentose and glucuronate interconversions

- H+ [extracellular space] + L-Rhamnose [extracellular space] -> H+ [cytosol] + L-Rhamnose [cytosol]. L-rhamnose transport via proton symport, encoded by WP_062542136.1.
- Nicotinamide adenine dinucleotide + D-Sorbitol -> D-Fructose + H+ + Nicotinamide adenine dinucleotide - reduced in the cytosol. D sorbitol dehydrogenase  D fructose producing (EC 1.1.1.15), encoded by WP_083470414.1.
Subsystem: Fructose and mannose metabolism

- H+ [extracellular space] + D-Sorbitol [extracellular space] -> H+ [cytosol] + D-Sorbitol [cytosol]. D sorbitol transport in via proton symport, no gene assigned.
Subsystem: Secondary transporters

- D-Fructose 6-phosphate + UDPglucose -> H+ + Sucrose 6-phosphate + UDP in the cytosol. Sucrose phosphate synthase (EC 2.4.1.14), encoded by WP_062546012.1.
- H2O + Sucrose 6-phosphate -> Phosphate + Sucrose in the cytosol. Sucrose-phosphate phosphatase (EC 3.1.3.24), encoded by WP_062544927.1.
Subsystem: Glycogen and sucrose metabolism

- 4 H+ + Succinyl-CoA + Benzoate <-> Succinate + Benzoyl-CoA in the cytosol. Succinyl:benzoate CoA transferase, encoded by WP_062544223.1.
- 4-Hydroxybenzoate + Succinyl-CoA <-> Succinate + 4 hydroxybenoyl CoA in the cytosol. Succinyl:4-hydroxybenzoate CoA transferase, encoded by WP_062544223.1.
Subsystem: Aromatic Compound degradation

- 4 H+ + 3 Nicotinamide adenine dinucleotide phosphate - reduced + Sulfite -> 3 H2O + Hydrogen sulfide + 3 Nicotinamide adenine dinucleotide phosphate in the cytosol. Sulfite reductase  NADPH2 (EC 1.8.1.2), encoded by WP_062542758.1 or WP_062542759.1.
Subsystem: Phosphate and sulfur

- DTDP-L-rhamnose + Nicotinamide adenine dinucleotide phosphate <-> DTDP-4-dehydro-6-deoxy-L-mannose + H+ + Nicotinamide adenine dinucleotide phosphate - reduced in the cytosol. DTDP-4-dehydrorhamnose reductase (EC 1.1.1.133), encoded by WP_071885447.1.
Subsystem: Lipopolysaccharide biosynthesis

- Hydrogen peroxide + Reduced thioredoxin -> 2 H2O + Oxidized thioredoxin in the cytosol. Hydrogen peroxide reductase (thioredoxin) (EC 1.11.1.16), encoded by (WP_062542637.1 and WP_062545699.1) or (WP_062543463.1 and WP_062545699.1).
Subsystem: Cofactor and Prosthetic Group Metabolism

- H2O + Thiamin -> 4-Amino-5-hydroxymethyl-2-methylpyrimidine + 4-Methyl-5-(2-hydroxyethyl)-thiazole + H+ in the cytosol. Thiaminase (EC 3.5.99.2), encoded by WP_062545397.1.
Subsystem: Thiamine metabolism

- 2 H+ + H2O + Urea -> CO2 + 2 Ammonium in the cytosol. Urease (EC 3.5.1.5), no gene assigned.
Subsystem: UREA CYCLE